Kmt2a
Organism: Mus musculus (translated from human by orthology)
Evidence: text mining, prediction, high-throughput screens or automatic expansion of pathway diagrams; not curated as such by hand
Identifier: P55200
Protein name: Histone-lysine N-methyltransferase 2A

Text-mined or predicted regulation:
- Cdk1 (Cyclin-dependent kinase 1) acts on Kmt2a [NetworKIN; PMID 17570479]
- Cdk2 (Cyclin-dependent kinase 2) acts on Kmt2a [NetworKIN; PMID 17570479]
- Gsk3b (Glycogen synthase kinase-3 beta) acts on Kmt2a [NetworKIN; PMID 17570479]
- Mapk14 (Mitogen-activated protein kinase 14) acts on Kmt2a [NetworKIN; PMID 17570479]
- Kmt2a (Histone-lysine N-methyltransferase 2A) induces transcription of Kmt2a [ExTRI, ReMap, DoRothEA confidence D; PMID 12453419, 24054986]
- Creb1 (Cyclic AMP-responsive element-binding protein 1) induces transcription of Kmt2a [GEREDB; PMID 11259575]
- Fos (Protein c-Fos) regulates transcription of Kmt2a [ENCODE-proximal, PAZAR, DoRothEA confidence D; PMID 20139302]
- Rela (Transcription factor p65) induces transcription of Kmt2a [ExTRI; PMID 24054986]
- Sp1 induces transcription of Kmt2a [ExTRI; PMID 11168597]
- Transcription factors without a cited paper, each regulates transcription of Kmt2a: Atf3 [ENCODE-proximal]; Brf2, Glyr1, Kmt2b, Lef1, Nfkb1, Nfkb2, Relb, Znf740 [ReMap, DoRothEA confidence D]; Ctcf, E2f1, E2f4, Egr1, Foxa1, Hnf4a, Prdm14, Tal1, Znf263 [PAZAR, DoRothEA confidence D]; Ets1 [PAZAR, ReMap, DoRothEA confidence B]; Foxp1 [ARACNe-GTEx, PAZAR, DoRothEA confidence D]; Tfap2c [JASPAR, PAZAR, DoRothEA confidence C]
- Phosphorylation at Ser2152 by Cdk1 [KEA; PMID 17570479]
- Phosphorylation at Ser2862 by Cdk2 [KEA; PMID 17570479]; Gsk3b [KEA; PMID 17570479]; Mapk14 [KEA; PMID 17570479]
- Phosphorylation at Ser3032 by Mapk14 [KEA; PMID 17570479]
- Phosphorylation at Ser3510 by Cdk1 [KEA; PMID 17570479]; Gsk3b [KEA; PMID 17570479]; Mapk14 [KEA; PMID 17570479]
- Phosphorylation at Ser3511 by Cdk1 [KEA; PMID 17570479]; Gsk3b [KEA; PMID 17570479]; Mapk14 [KEA; PMID 17570479]